Cell wall organisation > cutin and suberin > cutin polyester biosynthesis > cutin synthase (DCR)
Arabidopsis thaliana, MapMan bin assignment (MapMan store resource 532)

Identifier: 21.9.5.3
Parent bin: Cell wall organisation > cutin and suberin > cutin polyester biosynthesis

Genes assigned to this bin (1):
- PEL3 (HXXXD-type acyl-transferase family protein)
